Organism: Kineothrix MB12-C1, genome GCF_030863805.1 (Clostridia); 17 of 24 orthologous groups of one pathway present.

- CobF, Precorrin-2 methylase (COG2243; EC 2.1.1.130): RBB56_RS03125 (WP_306720947.1, 235 aa)
- CobJ, Precorrin-3B methylase (COG1010; EC 2.1.1.131): RBB56_RS03175 (WP_306720957.1, 243 aa)
- CobM, Precorrin-4 methylase (COG2875; EC 2.1.1.133;EC 2.1.1.271): RBB56_RS03185 (WP_306720959.1, 257 aa)
- CobK, Precorrin-6x reductase (COG2099; EC 1.3.1.54): RBB56_RS03170 (WP_306720956.1, 687 aa)
- CobL, Precorrin-6B methylase 1 (COG2241; EC 2.1.1.132): RBB56_RS03170 (WP_306720956.1, 687 aa)
- CobL, Precorrin-6B methylase 2 (COG2242; EC 2.1.1.132): RBB56_RS03170 (WP_306720956.1, 687 aa), RBB56_RS12935 (WP_306719387.1, 701 aa)
- CobH, Precorrin-8X methylmutase CbiC/CobH (COG2082; EC 5.4.99.61): RBB56_RS03195 (WP_306722078.1, 210 aa)
- CobB, Cobyrinic acid a,c-diamide synthase (COG1797; EC 6.3.5.9;EC6.3.5.11): RBB56_RS03165 (WP_306720955.1, 467 aa)
- BtuR, ATP:corrinoid adenosyltransferase (COG2109; EC 2.5.1.17): RBB56_RS02135 (WP_306720767.1, 166 aa), RBB56_RS04425 (WP_306721191.1, 175 aa)
- CobQ, Cobyric acid synthase (COG1492; EC 6.3.5.10): RBB56_RS03235 (WP_306720968.1, 499 aa)
- CbiB, Cobalamin biosynthesis protein CobD/CbiB (COG1270; EC 6.3.1.10): RBB56_RS03205 (WP_306720962.1, 330 aa)
- CobU, Adenosyl cobinamide kinase/adenosyl cobinamide phosphate guanylyltransferase (COG2087; EC 2.7.7.62;EC 2.7.1.156): RBB56_RS03215 (WP_306720964.1, 127 aa), RBB56_RS03225 (WP_306720966.1, 177 aa)
- CobS, Cobalamin synthase CobS (adenosylcobinamide-GDP ribazoletransferase) (COG0368; EC 2.7.8.26): RBB56_RS03220 (WP_306720965.1, 258 aa)
- CbiK, Cobalamin biosynthesis protein CbiK, Co2+ chelatase (COG4822; EC 4.99.1.3): RBB56_RS03140 (WP_306720950.1, 585 aa)
- CbiG, Cobalt-precorrin 5A hydrolase (COG2073; EC 3.7.1.12): RBB56_RS03180 (WP_306720958.1, 366 aa)
- CbiD, Cobalt-precorrin-5B methyltransferase (COG1903; EC 2.1.1.195): RBB56_RS03190 (WP_306720960.1, 376 aa)
- CobT, NaMN:DMB phosphoribosyltransferase (COG2038; EC 2.4.2.21): RBB56_RS03230 (WP_306720967.1, 353 aa)
Not found in this genome: CysG (COG0007), CobN (COG1429), CobT2 (COG4547), PduO (COG2096), CobY (COG2266), SirB (COG2138), CbiZ (COG1865)

Pathway or system: Cobalamine/B12 biosynthesis.
